Alpha-ribazole biosynthesis in Acinetobacter gandensis

Class: Nucleoside biosynthesis. Proteins placed by automatic annotation (unreviewed entries).

Sub-pathway: alpha-ribazole from 5,6-dimethylbenzimidazole
Step 1 of 2: nicotinate-nucleotide--dimethylbenzimidazole phosphoribosyltransferase (EC 2.4.2.21). Genes: cobT (A9J31_08310, A0A1A7R5Z2)
  5,6-dimethylbenzimidazole + nicotinate beta-D-ribonucleotide = alpha-ribazole 5'-phosphate + nicotinate + H(+) [RHEA:11196]
